Organism: Zygotorulaspora mrakii. Proteins placed by automatic annotation (unreviewed entries).

Sub-pathway: thiamine diphosphate from thiamine
Step 1 of 1: thiamine diphosphokinase (EC 2.7.6.2). Genes: HG535_0D04440 (A0A7H9B259)
  thiamine + ATP = thiamine diphosphate + AMP + H(+) [RHEA:11576]

Sub-pathway: thiamine phosphate from 4-amino-2-methyl-5-diphosphomethylpyrimidine and 4-methyl-5-(2-phosphoethyl)-thiazole
Step 1 of 1: thiamine phosphate synthase (EC 2.5.1.3); hydroxyethylthiazole kinase (EC 2.7.1.50). Genes: HG535_0B01000 (A0A7H9AZK9)
  2-(2-carboxy-4-methylthiazol-5-yl)ethyl phosphate + 4-amino-2-methyl-5-(diphosphooxymethyl)pyrimidine + 2 H(+) = thiamine phosphate + CO2 + diphosphate [RHEA:47848]
  4-methyl-5-(2-phosphooxyethyl)-thiazole + 4-amino-2-methyl-5-(diphosphooxymethyl)pyrimidine + H(+) = thiamine phosphate + diphosphate [RHEA:22328]
  2-[(2R,5Z)-2-carboxy-4-methylthiazol-5(2H)-ylidene]ethyl phosphate + 4-amino-2-methyl-5-(diphosphooxymethyl)pyrimidine + 2 H(+) = thiamine phosphate + CO2 + diphosphate [RHEA:47844]
  5-(2-hydroxyethyl)-4-methylthiazole + ATP = 4-methyl-5-(2-phosphooxyethyl)-thiazole + ADP + H(+) [RHEA:24212]

Not placed at a step:
Member. Genes: HG535_0A05070 (A0A7H9AW96)
  N(6)-(pyridoxal phosphate)-L-lysyl-[4-amino-5-hydroxymethyl-2-methylpyrimidine phosphate synthase] + L-histidyl-[4-amino-5-hydroxymethyl-2-methylpyrimidine phosphate synthase] + 2 Fe(3+) + 4 H2O = L-lysyl-[4-amino-5-hydroxymethyl-2-methylpyrimidine phosphate synthase] + (2S)-2-amino-5-hydroxy-4-oxopentanoyl-[4-amino-5-hydroxymethyl-2-methylpyrimidine phosphate synthase] + 4-amino-2-methyl-5-(phosphooxymethyl)pyrimidine + 3-oxopropanoate + 2 Fe(2+) + 2 H(+) [RHEA:65756]

Pathway: thiamine diphosphate biosynthesis (cofactor biosynthesis) in Zygotorulaspora mrakii.
